# RNA processing > pre-mRNA splicing > spliceosome assembly and disassembly > RNA helicase activities > RNA helicase (Prp5)

Organism: Aegilops tauschii
Source: MapMan bin assignment (PLAZA 5.0)

Genes assigned to this bin (2):
- AET2Gv20296700
- AET7Gv20747400

Identifier: 16.2.7.1.2
Parent bin: RNA processing > pre-mRNA splicing > spliceosome assembly and disassembly > RNA helicase activities
